Protein ubiquitination in Rhizoctonia solani 123E

Class: Protein modification. Proteins placed by automatic annotation (unreviewed entries).

Other members. Genes: V565_184530 (A0A074RHZ7), V565_151370 (A0A074RL66), V565_123820 (A0A074RNM1), V565_117580 (A0A074RNS1), V565_116520 (A0A074RNZ2), V565_075520 (A0A074RUW5), V565_029730 (A0A074S2E1), V565_022800 (A0A074S449), V565_045500 (A0A074S4C8), V565_047570 (A0A074S651), V565_004740 (A0A074SCN3), V565_003420 (A0A074SFI9), V565_093280 (A0A074SII1), V565_061140 (A0A074SN41)
